Nitrate reduction (assimilation) in Streptomyces kaniharaensis

Class: Nitrogen metabolism. Proteins placed by automatic annotation (unreviewed entries).

Member: assimilatory sulfite reductase (ferredoxin) (EC 1.8.7.1). Genes: nirB (F7Q99_02770, A0A6N7KLK5)
  hydrogen sulfide + 6 oxidized [2Fe-2S]-[ferredoxin] + 3 H2O = sulfite + 6 reduced [2Fe-2S]-[ferredoxin] + 7 H(+) [RHEA:23132]
